Oxidative phosphorylation in Pseudomonas indica

Class: Energy metabolism. Proteins placed by automatic annotation (unreviewed entries).

Member: cytochrome-c oxidase (EC 7.1.1.9). Genes: SAMN05216186_103234 (A0A1G8XMT2), SAMN05216186_103238 (A0A1G8XMY0), SAMN05216186_11274 (A0A1G9G1Q8), SAMN05216186_12217 (A0A1G9KDU3)
  4 Fe(II)-[cytochrome c] + O2 + 8 H(+)(in) = 4 Fe(III)-[cytochrome c] + 2 H2O + 4 H(+)(out) [RHEA:11436]
Other members. Genes: SAMN05216186_103237 (A0A1G8XN41), SAMN05216186_103241 (A0A1G8XQJ3)
